Lyases: phosphorus-oxygen lyases (EC 4.6) in the metabolic network seed_Seed300852_3 of Thermus thermophilus (strain ATCC 27634 / DSM 579 / HB8)

- 2-Phospho-4-(cytidine 5'-diphospho)-2-C-methyl-D-erythritol CMP-lyase (cyclizing) (rxn03910): CMP + 2-C-methyl-D-erythritol 2,4-cyclic diphosphate <=> 4-CDP-2-C-methyl-D-erythritol 2-phosphate [cytoplasm]. Genes: peg.1130. EC 4.6.1.12
- ATP diphosphate-lyase (cyclizing; 3',5'-cyclic-AMP-forming) (rxn00065): ATP => diphosphate + 3',5'-cyclic AMP [cytoplasm]. Genes: peg.1488. EC 4.6.1.1
